PWY-8279 in Aureococcus anophagefferens
Subsystem of phaeogem Aureococcus anophagefferens, a genome-scale metabolic model of Aureococcus anophagefferens. It holds 28 reactions and 68 genes.

reaction | equation | compartment | EC | gene rule | PMID
RXN-9514: acetoacetyl-[acyl-carrier protein] reductase | an acetoacetyl-[acp] + NADPH + H+ -> NADP+ + a (3R)-3-hydroxybutanoyl-[acp] | cytosol | - | (EGB12205 and EGB10725 and EGB09584 and EGB01734) or (EGB10505) or (EGB08357) or (EGB03206) or (EGB04757) or (EGB12733) or (EGB06588) or (EGB09004) or (EGB07392) or (EGB09505) or (EGB10202) or (EGB12721) | -
4.2.1.58-RXN: (3R)-3-hydroxybutanoyl-[acyl-carrier-protein] hydratase | a (3R)-3-hydroxybutanoyl-[acp] -> H2O + a (2E)-but-2-enoyl-[acp] | cytosol | - | EGB02748 | -
RXN-9515: crotonyl-[acyl-carrier protein] reductase (NADP) | a (2E)-but-2-enoyl-[acp] + NADPH + H+ -> NADP+ + a butanoyl-[acp] | cytosol | - | EGB12383 | -
RXN-9516: 3-oxo-hexanoyl-[acyl-carrier protein] synthase | a malonyl-[acp] + a butanoyl-[acp] + H+ -> CO2 + a 3-oxohexanoyl-[acp] + a soluble [acyl-carrier protein] | cytosol | - | (EGB09223) or (EGB01850 and EGB03715) or (EGB10287) or (EGB09027) or (EGB02414 and EGB10598 and EGB04325 and EGB04066 and EGB04078 and EGB12679 and EGB04434 and EGB02850 and EGB08700 and EGB04425 and EGB06177 and EGB08860 and EGB07663 and EGB04297 and EGB07476 and EGB03943 and EGB04071 and EGB02402 and EGB12396 and EGB12877 and EGB04076 and EGB04296 and EGB08858 and EGB04091 and EGB03460) or (EGB12960) or (EGB10552) | -
RXN-9518: 3-hydroxyhexanoyl-[acyl-carrier protein] reductase | a 3-oxohexanoyl-[acp] + NADPH + H+ -> a (3R)-3-hydroxyhexanoyl-[acp] + NADP+ | cytosol | - | (EGB08357) or (EGB12205 and EGB10725 and EGB09584 and EGB01734) or (EGB10505) or (EGB10202) or (EGB12733) or (EGB03206) or (EGB04757) or (EGB06588) or (EGB09004) or (EGB07392) or (EGB09505) or (EGB12721) | -
RXN-9520: (3R)-3-Hydroxybutanoyl-[acyl-carrier-protein] hydro-lyase | a (3R)-3-hydroxyhexanoyl-[acp] -> a (2E)-hex-2-enoyl-[acp] + H2O | cytosol | - | EGB02748 | -
RXN-9521: trans hex-2-enoyl-[acp] reductase | a (2E)-hex-2-enoyl-[acp] + NADPH + H+ -> a hexanoyl-[acp] + NADP+ | cytosol | - | EGB12383 | -
RXN-9523: 3-oxo-octanoyl-[acyl-carrier protein] synthase | a hexanoyl-[acp] + a malonyl-[acp] + H+ -> a 3-oxooctanoyl-[acp] + CO2 + a soluble [acyl-carrier protein] | cytosol | - | (EGB09223) or (EGB01850 and EGB03715) or (EGB09027) or (EGB02414 and EGB10598 and EGB04325 and EGB04066 and EGB04078 and EGB12679 and EGB04434 and EGB02850 and EGB08700 and EGB04425 and EGB06177 and EGB08860 and EGB07663 and EGB04297 and EGB07476 and EGB03943 and EGB04071 and EGB02402 and EGB12396 and EGB12877 and EGB04076 and EGB04296 and EGB08858 and EGB04091 and EGB03460) or (EGB12960) or (EGB10287) or (EGB10552) | -
RXN-9524: 3-oxo-octanoyl-[acyl-carrier protein] reductase | a 3-oxooctanoyl-[acp] + NADPH + H+ -> a (3R)-3-hydroxyoctanoyl-[acp] + NADP+ | cytosol | - | (EGB10505) or (EGB12205 and EGB10725 and EGB09584 and EGB01734) or (EGB08357) or (EGB12733) or (EGB10202) or (EGB03206) or (EGB04757) or (EGB06588) or (EGB09004) or (EGB07392) or (EGB09505) or (EGB12721) | -
4.2.1.59-RXN: (3R)-3-hydroxyoctanoyl-[acyl-carrier protein] hydro-lyase (oct-2-enoyl-[acyl-carrier protein]-forming) | a (3R)-3-hydroxyoctanoyl-[acp] -> a (2E)-oct-2-enoyl-[acp] + H2O | cytosol | - | EGB02748 | -
RXN-9526: trans oct-2-enoyl-[acyl-carrier protein] reductase | a (2E)-oct-2-enoyl-[acp] + NADPH + H+ -> an octanoyl-[acp] + NADP+ | cytosol | - | EGB12383 | -
RXN-9527: 3-oxo-decanoyl-[acyl-carrier protein] synthase | an octanoyl-[acp] + a malonyl-[acp] + H+ -> a 3-oxodecanoyl-[acp] + CO2 + a soluble [acyl-carrier protein] | cytosol | - | (EGB09223) or (EGB01850 and EGB03715) or (EGB10287) or (EGB10552) | -
RXN-9528: 3-oxo-decanoyl-[acyl-carrier protein] reductase | a 3-oxodecanoyl-[acp] + NADPH + H+ -> a (3R)-3-hydroxydecanoyl-[acp] + NADP+ | cytosol | - | (EGB10505) or (EGB08357) or (EGB12205 and EGB10725 and EGB09584 and EGB01734) or (EGB03206) or (EGB04757) or (EGB12733) or (EGB06588) or (EGB09004) or (EGB07392) or (EGB09505) or (EGB10202) or (EGB12721) | -
RXN-9655: (3R)-3-hydroxydecanoyl-[acyl-carrier protein] hydro-lyase | a (3R)-3-hydroxydecanoyl-[acp] -> a (2E)-dec-2-enoyl-[acp] + H2O | cytosol | - | EGB02748 | -
RXN-9530: trans-Δ2-decenoyl-[acp]reductase | a (2E)-dec-2-enoyl-[acp] + NADPH + H+ -> a decanoyl-[acp] + NADP+ | cytosol | - | EGB12383 | -
RXN-9531: 3-oxo-dodecanoyl-[acyl-carrier protein] synthase | a decanoyl-[acp] + a malonyl-[acp] + H+ -> a 3-oxododecanoyl-[acp] + CO2 + a soluble [acyl-carrier protein] | cytosol | - | (EGB09223) or (EGB10287) or (EGB01850 and EGB03715) or (EGB10552) | -
RXN-9532: 3-oxo-dodecanoyl-[acyl-carrier protein] reductase | a 3-oxododecanoyl-[acp] + NADPH + H+ -> a (3R)-3-hydroxydodecanoyl-[acp] + NADP+ | cytosol | - | (EGB08357) or (EGB12205 and EGB10725 and EGB09584 and EGB01734) or (EGB10505) or (EGB10202) or (EGB12733) or (EGB04757) or (EGB06588) or (EGB09004) or (EGB03206) or (EGB07392) or (EGB09505) or (EGB12721) | -
RXN-9533: (3R)-3-Hydroxybutanoyl-[acyl-carrier-protein] hydro-lyase | a (3R)-3-hydroxydodecanoyl-[acp] -> a (2E)-dodec-2-enoyl-[acp] + H2O | cytosol | - | EGB02748 | -
RXN-9534: trans dodec-2-enoyl-[acyl-carrier protein] reductase | a (2E)-dodec-2-enoyl-[acp] + NADPH + H+ -> a dodecanoyl-[acp] + NADP+ | cytosol | - | EGB12383 | -
RXN-9535: dodecanoyl-[acyl-carrier-protein]:malonyl-[acyl-carrier-protein] | a dodecanoyl-[acp] + a malonyl-[acp] + H+ -> a 3-oxotetradecanoyl-[acp] + CO2 + a soluble [acyl-carrier protein] | cytosol | - | (EGB09223) or (EGB01850 and EGB03715) or (EGB10287) or (EGB10552) | -
RXN-9536: 3-oxo-meristoyl-[acyl-carrier protein] reductase | a 3-oxotetradecanoyl-[acp] + NADPH + H+ -> a (3R)-3-hydroxytetradecanoyl-[acp] + NADP+ | cytosol | - | (EGB08357) or (EGB12205 and EGB10725 and EGB09584 and EGB01734) or (EGB10505) or (EGB10202) or (EGB12733) or (EGB03206) or (EGB04757) or (EGB06588) or (EGB09004) or (EGB07392) or (EGB09505) or (EGB12721) | -
RXN-9537: (3R)-3-Hydroxypalmitoyl-[acyl-carrier-protein] hydro-lyase | a (3R)-3-hydroxytetradecanoyl-[acp] -> a (2E)-tetradec-2-enoyl-[acp] + H2O | cytosol | - | EGB02748 | -
RXN-9538: trans tetradec-2-enoyl-[acyl-carrier-protein] reductase | a (2E)-tetradec-2-enoyl-[acp] + NADPH + H+ -> a myristoyl-[acp] + NADP+ | cytosol | - | EGB12383 | -
RXN-9539: 3-oxo-palmitoyl-[acyl-carrier protein] synthase | a malonyl-[acp] + H+ + a myristoyl-[acp] -> CO2 + a soluble [acyl-carrier protein] + a 3-oxohexadecanoyl-[acp] | cytosol | - | (EGB09223) or (EGB01850 and EGB03715) or (EGB10287) or (EGB10552) | -
RXN-9540: 3-oxo-palmitoyl-[acyl-carrier protein] reductase | a 3-oxohexadecanoyl-[acp] + NADPH + H+ -> a (3R)-3-hydroxyhexadecanoyl-[acp] + NADP+ | cytosol | - | (EGB08357) or (EGB10505) or (EGB12733) or (EGB12205 and EGB10725 and EGB09584 and EGB01734) or (EGB10202) or (EGB04757) or (EGB06588) or (EGB09004) or (EGB09505) or (EGB12721) | -
4.2.1.61-RXN: (3R)-3-hydroxypalmitoyl-[acyl-carrier protein] hydro-lyase (hexadec-2-enoyl-[acyl-carrier protein]-forming) | a (3R)-3-hydroxyhexadecanoyl-[acp] -> H2O + a (2E)-hexadec-2-enoyl-[acp] | cytosol | - | EGB02748 | -
RXN-9549: fatty-acyl-ACP hydrolase | a palmitoyl-[acp] + H2O -> palmitate + a soluble [acyl-carrier protein] + H+ | cytosol | - | (EGB12118) or (EGB11795) | -
RXN-9623: Palmitate:CoA ligase (AMP-forming) | palmitate + CoA + ATP -> palmitoyl-CoA + diphosphate + AMP | cytosol | - | (EGB05917) or (EGB05536) or (EGB09849) or (EGB08470 and EGB07284) or (EGB10764 and EGB07174) or (EGB11359) or (EGB02998 and EGB10668) or (EGB12678 and EGB08699 and EGB04449 and EGB12395 and EGB12876 and EGB06176) or (EGB10643) or (EGB07284) or (EGB08470) | -

Genes: EGB02748, EGB12205, EGB10725, EGB09584, EGB01734, EGB10505, EGB08357, EGB03206, EGB04757, EGB12733, EGB06588, EGB09004, EGB07392, EGB09505, EGB10202, EGB12721, EGB12383, EGB09223, EGB01850, EGB03715, EGB10287, EGB09027, EGB02414, EGB10598, EGB04325, EGB04066, EGB04078, EGB12679, EGB04434, EGB02850, EGB08700, EGB04425, EGB06177, EGB08860, EGB07663, EGB04297, EGB07476, EGB03943, EGB04071, EGB02402, EGB12396, EGB12877, EGB04076, EGB04296, EGB08858, EGB04091, EGB03460, EGB12960, EGB10552, EGB12118, EGB11795, EGB05917, EGB05536, EGB09849, EGB08470, EGB07284, EGB10764, EGB07174, EGB11359, EGB02998, EGB10668, EGB12678, EGB08699, EGB04449, EGB12395, EGB12876, EGB06176, EGB10643